One subsystem of EMBL GEMs Desulfurivibrio alkaliphilus AHT 2, a genome-scale metabolic model of Desulfurivibrio alkaliphilus AHT 2: 9 reactions and 5 genes.
The model file names no subsystems; reactions are grouped by the subsystem or pathway that their identifiers have in BiGG, VMH, KEGG or MetaCyc, so a group may be only a fragment of its pathway.

- Agmatine + H2O -> H+ + Ammonium + N-Carbamoylputrescine in the cytosol. Agmatine deaminase (EC 3.5.3.12), no gene assigned.
- 2 H+ + 2 H2O + N-Carbamoylputrescine -> Bicarbonate + Ammonium + Putrescine in the cytosol. N-carbamoylputrescine amidohydrolase, encoded by WP_013162735.1.
- Ubiquinol-8 [cytosol] + Nitrate [periplasm] -> Ubiquinone-8 [cytosol] + H2O [periplasm] + Nitrite [periplasm]. Nitrate reductase (Ubiquinol-8), no gene assigned.
- 3 Ubiquinol-8 [cytosol] + 2 H+ [periplasm] + Nitrite [periplasm] -> 3 Ubiquinone-8 [cytosol] + 2 H2O [periplasm] + Ammonium [periplasm]. Nitrite Reductase (Ubiquinole-8, periplasm), no gene assigned.
- 8 H+ + Nitrite + 6 Periplasmic cytochromes c type - reduced -> 2 H2O + Ammonium + 6 Periplasmic cytochromes c type oxidized in the periplasm. Nitrite reductase (cytochrome) periplasmic, encoded by WP_013162309.1.
- Nicotinamide adenine dinucleotide - reduced + 2 Nitric oxide + 2 O2 -> H+ + Nicotinamide adenine dinucleotide + 2 Nitrate in the cytosol. Nitric oxide dioxygenase (EC 1.14.12.17), no gene assigned.
- 2 H+ + 2 Nitric oxide + 2 Rubredoxin reduced -> H2O + Nitrous oxide + 2 Rubredoxin oxidized in the cytosol. Nitric oxide reductase (rubredoxin), encoded by WP_013164258.1 and WP_013164733.1.
- H+ + Nitrous oxide + Nicotinamide adenine dinucleotide - reduced -> H2O + Nicotinamide adenine dinucleotide + Nitrogen in the cytosol. Nitrous oxide reductase (nadh) (EC 1.7.99.6), encoded by WP_013164518.1.
- H2O + O2 + Tyramine -> 4-Hydroxyphenylacetaldehyde + Hydrogen peroxide + Ammonium in the periplasm. Tyramine:oxygen oxidoreductase(deaminating)(flavin-containing) (periplasm) (EC 1.4.99.4), no gene assigned.

Subsystem: Nitrogen metabolism